Protoporphyrin-IX biosynthesis in Pogona vitticeps

Class: Porphyrin-containing compound metabolism. Proteins placed by automatic annotation (unreviewed entries).

Sub-pathway: 5-aminolevulinate from glycine
Step 1 of 1: 5-aminolevulinate synthase (EC 2.3.1.37). Genes: ALAS1 (A0A6J0U220)
  succinyl-CoA + glycine + H(+) = 5-aminolevulinate + CO2 + CoA [RHEA:12921]

Sub-pathway: coproporphyrinogen-III from 5-aminolevulinate
Step 2 of 4: hydroxymethylbilane synthase (EC 2.5.1.61). Genes: HMBS (A0A6J0TPR3)
  4 porphobilinogen + H2O = hydroxymethylbilane + 4 NH4(+) [RHEA:13185]
Step 4 of 4: uroporphyrinogen decarboxylase (EC 4.1.1.37). Genes: UROD (A0A6J0SRH9)
  uroporphyrinogen III + 4 H(+) = coproporphyrinogen III + 4 CO2 [RHEA:19865]
  uroporphyrinogen I + 4 H(+) = coproporphyrinogen I + 4 CO2 [RHEA:31239]

Sub-pathway: protoporphyrin-IX from protoporphyrinogen-IX
Step 1 of 1: protoporphyrinogen oxidase (EC 1.3.3.4). Genes: PPOX (A0A6J0TXM4)
  protoporphyrinogen IX + 3 O2 = protoporphyrin IX + 3 H2O2 [RHEA:25576]

Not placed at a step:
Other members. Genes: UROS (A0A6J0TFQ4)
